Organism: Thermothielavioides terrestris NRRL 8126. Proteins placed by automatic annotation (unreviewed entries).

Other members. Genes: THITE_2061664 (G2QR23), THITE_2110048 (G2QRC8), THITE_2170323 (G2R1M8), THITE_2115092 (G2R319), THITE_162029 (G2R454), THITE_2116926 (G2R7B3), THITE_2116949 (G2R7C7), THITE_2120034 (G2R9I2), THITE_2118345 (G2R9P9), THITE_2080789 (G2R9W7), THITE_2120324 (G2RA62), THITE_2118762 (G2RAV5), THITE_2118888 (G2RB08), THITE_2081127 (G2RDH3), THITE_2120772 (G2RDR1), THITE_124748 (G2RGA5)

Pathway: glycosylphosphatidylinositol-anchor biosynthesis (glycolipid biosynthesis) in Thermothielavioides terrestris NRRL 8126.
